EMBL GEMs Janibacter melonis CD11 4: Lysine metabolism
Organism: Janibacter melonis CD11 4
8 reactions and 5 genes.
The model file names no subsystems; reactions are grouped by the subsystem or pathway that their identifiers have in BiGG, VMH, KEGG or MetaCyc, so a group may be only a fragment of its pathway.

reaction | equation | compartment | EC | gene rule | PMID
DLYSOXGAT: D Lysine2 oxoglutarate aminotransferase | 2-Oxoglutarate + D-Lysine <-> D-Glutamate + 6-Amino-2-oxohexanoate | cytosol | - | WP_068271651.1 | -
DLYSPYRAT: D Lysinepyruvate aminotransferase | Pyruvate + D-Lysine <-> D-Alanine + 6-Amino-2-oxohexanoate | cytosol | - | WP_068271651.1 | -
LYSMO: Lysine oxygenase | L-Lysine + O2 -> CO2 + H+ + H2O + 5-Aminopentanamide | cytosol | 1.13.12.2 | - | -
APENTAMAH | H2O + 5-Aminopentanamide -> 5-Aminopentanoate + Ammonia | cytosol | 3.5.1.30 | - | -
APTNAT: 5-aminopentanoate:2-oxoglutarate aminotransferase | 2-Oxoglutarate + 5-Aminopentanoate <-> L-Glutamate + 5-Oxopentanoate | cytosol | 2.6.1.48 | WP_068271684.1 | -
OXPTNDH: Glutarate-semialdehyde:NAD+ oxidoreductase | H2O + NAD+ + 5-Oxopentanoate -> 2 H+ + NADH + Glutarate | cytosol | 1.2.1.20 | EEW87_RS14600 or WP_068274758.1 | -
GLCOAS: Glutaryl-CoA synthetase | ATP + CoA + Glutarate -> ADP + Phosphate + Glutaryl-CoA | cytosol | 6.2.1.6 | - | -
GLUTCOADHc: Glutaryl-CoA dehydrogenase (citosol) | FAD + H+ + Glutaryl-CoA -> Crotonoyl-CoA + CO2 + FADH2 | cytosol | 1.3.99.7 | WP_068273056.1 | -

Genes: WP_068271684.1, WP_068271651.1, WP_068273056.1, EEW87_RS14600, WP_068274758.1